Starch biosynthesis in Theobroma cacao

Organism: Theobroma cacao. PlantSEED functional roles with their genes and reactions; genes were assigned by protein similarity to curated Arabidopsis enzymes.

Glucose-1-phosphate adenylyltransferase (EC 2.7.7.27)
  genes: Thecc1EG006856t1, Thecc1EG021530t1, Thecc1EG034083t1, Thecc1EG004983t1, Thecc1EG002492t1, Thecc1EG020551t1
  ATP + H+ + Glucose-1-phosphate <=> PPi + ADPglucose
Starch synthase, ADP-glucose transglucosylase (EC 2.4.1.21)
  genes: Thecc1EG015424t1, Thecc1EG018569t1, Thecc1EG030230t1, Thecc1EG029533t2, Thecc1EG015612t1
  ADP => ADPglucose
Phosphoglucomutase (EC 5.4.2.2)
  genes: Thecc1EG010981t2, Thecc1EG015041t1
  Glucose-1-phosphate <=> alpha-D-Glucose 6-phosphate
Glucose-6-phosphate isomerase (EC 5.3.1.9)
  genes: Thecc1EG034484t1, Thecc1EG034022t1
  beta-D-Glucose 6-phosphate <=> D-fructose-6-phosphate
  alpha-D-Glucose 6-phosphate <=> beta-D-Fructose 6-phosphate
1,4-alpha-glucan (starch) branching enzyme, GH-13-type (EC 2.4.1.18)
  genes: Thecc1EG030827t1, Thecc1EG034384t1, Thecc1EG022491t2
  1-4-alpha-D-Glucan <=> Starch

Class: Carbohydrates

MetaCyc pathways covered: starch biosynthesis